# Cell cycle organisation > cytokinesis > cell-plate formation > protein kinase (alpha-AURORA/AUR)

Organism: Solanum lycopersicum
Source: MapMan bin assignment (PLAZA 5.0)

Genes assigned to this bin (2):
- LOC101243777 (serine/threonine-protein kinase Aurora-2)
- LOC101245189 (serine/threonine-protein kinase Aurora-2)

Identifier: 13.4.2.1
Parent bin: Cell cycle organisation > cytokinesis > cell-plate formation
